nonaprenyl diphosphate biosynthesis I

Organism: Malus domestica
Source: MdomesticaCyc enzyme list, placed on PMN pathways by enzyme name (computationally predicted pathway/genome database)

Identifier: PWY-5805
Synonyms: solanesyl diphosphate biosynthesis; solanesyl pyrophosphate biosynthesis
Pathway class: All-trans Polyprenyl Diphosphate Biosynthesis
Part of: superpathway of plastoquinol biosynthesis
Linked pathways: all-trans-nonaprenyl diphosphate -> demethylmenaquinol-9 biosynthesis; all-trans-nonaprenyl diphosphate -> demethylmenaquinol-9 biosynthesis
Evidence in the reference record: experimental

Summary (from the reference record of this pathway):
Summary from MetaCyc: Isoprenoids are among the most diverse and widely distributed natural compounds. They include both essential products (sterols, quinones, prenylated proteins, chlorophylls) and secondary metabolites (plant terpenoids and hormones) [PMID 15024605]. In this pathway geranyl diphosphate and multiple units of isopentenyl diphosphate (IPP) undergo a series of polymerizations to form a polyisoprenoid chain of nine units, known as all-trans-nonaprenyl diphosphate or solanesyl diphosphate. The sequential addition of isoprenyl units to geranyl diphosphate is performed by polyprenyl diphosphate synthase enzymes such as the Rhodobacter capsulatus enzyme solanesyl diphosphate synthase. Isoprenoid units are added to a maximal length that is determined by the specific enzyme. Most organisms generate polyprenyl chains of predominantly one length. Once completed, the polyprenyl chain is incorporated into other molecules, such as quinones. On the other hand, the enzyme that attaches the polyprenyl chain to the quinone precursor molecule does not have a preference towards a particular length. Thus, the length of the polyprenyl chain in the mature quinone molecule is determined by the predominant polyprenyl diphosphate synthase enzyme of the organism. Quinones with nine isoprenyl units in the side chains are very common. They are the predominant form of plastoquinones, found in green plants and cyanobacteria, and are the major quinones in some large Gram-negative and Gram-positive genera, including the Pseudomonads and the Streptococci. For a review detailing the distribution of polyprenyl chain length in different bacteria, see [PMID 7022156]. Nine-isoprenyl quinones are also found in many animals, including the rat.

Steps:
1. geranyl diphosphate + 7 3-methylbut-3-en-1-yl diphosphate => all-trans-nonaprenyl diphosphate + 7 diphosphate (EC 2.5.1.84; TRANS-OCTAPRENYLTRANSTRANSFERASE-RXN)
   enzyme: solanesyl diphosphate synthase, encoded by MD03G1252200, MD11G1273800

Genes (2): MD03G1252200, MD11G1273800
